One subsystem of EMBL GEMs Streptomyces atratus OK008, a genome-scale metabolic model of Streptomyces atratus OK008: 9 reactions and 5 genes.
The model file names no subsystems; reactions are grouped by the subsystem or pathway that their identifiers have in BiGG, VMH, KEGG or MetaCyc, so a group may be only a fragment of its pathway.

1. D alanyl aminopeptidase, EC 3.4.13.22
   D-Alanyl-D-alanine + H2O => 2 D-Alanine  (extracellular space)
   Genes: WP_037691220.1

2. Dihydroxy acid dehydratase  2 3 dihydroxy 3 methylpentanoate
   (R)-2,3-Dihydroxy-3-methylpentanoate => H2O + R 2 Oxo 3 methylpentanoate  (cytosol)

3. Isoleucine dehydrogenase, EC 1.4.1.20, 1.4.1.9
   H2O + L-Isoleucine + NAD+ <=> H+ + NADH + Ammonium + R 2 Oxo 3 methylpentanoate  (cytosol)
   Genes: WP_037695238.1

4. Gamma glutamyltransferase, EC 3.4.19, 3.4.19.13
   Reduced glutathione + H2O <=> Cys-Gly + L-Glutamate  (extracellular space)
   Genes: WP_037696516.1

5. Imidazolonepropionase, EC 3.5.2, 3.5.2.7
   H2O + 4-Imidazolone-5-propanoate => N-Formimidoyl-L-glutamate  (cytosol)
   Genes: WP_037697823.1

6. Sulfinoalanine decarboxylase, EC 4.1.1.15, 4.1.1.29
   L-Cysteate => CO2 + Taurine  (cytosol)

7. O succinylhomoserine lyase  methanethiol, EC 4.2.99.9
   O-Succinyl-L-homoserine + Methanethiol => H+ + L-Methionine + Succinate  (cytosol)

8. Ornithine transaminase, EC 2.6.1.13
   2-Oxoglutarate + L Ornithine => L-Glutamate + L-Glutamate 5-semialdehyde  (cytosol)
   Genes: WP_037688239.1

9. Ornithine transacetylase, EC 2.3.1.35
   N2-Acetyl-L-ornithine + L-Glutamate <=> N-Acetyl-L-glutamate + L Ornithine  (cytosol)

Subsystem: Amino acids and related molecules